Organism: Nitratiruptor tergarcus DSM 16512. Proteins placed by automatic annotation (unreviewed entries).

Sub-pathway: D-alanine from L-alanine
Step 1 of 1: alanine racemase (EC 5.1.1.1). Genes: SAMN05660197_0814 (A0A1W1WSK2)
  L-alanine = D-alanine [RHEA:20249]

Pathway: D-alanine biosynthesis (amino-acid biosynthesis) in Nitratiruptor tergarcus DSM 16512.
